Protein sumoylation in Drosophila ananassae

Class: Protein modification. Proteins placed by automatic annotation (unreviewed entries).

Other members. Genes: Dana\GF10481 (GF10481, B3M420), Dana\GF11957 (GF11957, B3MDI0), Dana\GF22252 (GF22252, B3MZ30)
